L-arginine biosynthesis in Parvularcula mediterranea

Class: Amino-acid biosynthesis. Proteins placed by automatic annotation (unreviewed entries).

Sub-pathway: carbamoyl phosphate from bicarbonate
Step 1 of 1: carbamoyl-phosphate synthase (glutamine-hydrolyzing) (EC 6.3.5.5). Genes: carA (HK107_08810, A0A7Y3W5A8)
  hydrogencarbonate + L-glutamine + 2 ATP + H2O = carbamoyl phosphate + L-glutamate + 2 ADP + phosphate + 2 H(+) [RHEA:18633]
  L-glutamine + H2O = L-glutamate + NH4(+) [RHEA:15889]
Step 1 of 1: carbamoyl-phosphate synthase (glutamine-hydrolyzing) (EC 6.3.5.5); carbamoyl-phosphate synthase (ammonia) (EC 6.3.4.16). Genes: carB (HK107_13530, A0A7Y3W6H5)
  hydrogencarbonate + L-glutamine + 2 ATP + H2O = carbamoyl phosphate + L-glutamate + 2 ADP + phosphate + 2 H(+) [RHEA:18633]
  hydrogencarbonate + NH4(+) + 2 ATP = carbamoyl phosphate + 2 ADP + phosphate + 2 H(+) [RHEA:18029]

Sub-pathway: L-arginine from L-ornithine and carbamoyl phosphate
Step 3 of 3: argininosuccinate lyase (EC 4.3.2.1). Genes: argH (HK107_00430, A0A7Y3RJQ0)
  2-(N(omega)-L-arginino)succinate = fumarate + L-arginine [RHEA:24020]

Not placed at a step:
Other members. Genes: HK107_00415 (A0A7Y3W3T4)
